Organism: Desulfatibacillum aliphaticivorans. Proteins placed by automatic annotation (unreviewed entries).

Sub-pathway: 2-hydroxy-3-oxobutyl phosphate from D-ribulose 5-phosphate
Step 1 of 1: 3,4-dihydroxy-2-butanone-4-phosphate synthase (EC 4.1.99.12); GTP cyclohydrolase II (EC 3.5.4.25). Genes: ribBA (Dalk_3314, B8FJ76)
  D-ribulose 5-phosphate = (2S)-2-hydroxy-3-oxobutyl phosphate + formate + H(+) [RHEA:18457]
  GTP + 4 H2O = 2,5-diamino-6-hydroxy-4-(5-phosphoribosylamino)-pyrimidine + formate + 2 phosphate + 3 H(+) [RHEA:23704]

Sub-pathway: 5-amino-6-(D-ribitylamino)uracil from GTP
Step 2 of 4: diaminohydroxyphosphoribosylaminopyrimidine deaminase (EC 3.5.4.26); 5-amino-6-(5-phosphoribosylamino)uracil reductase (EC 1.1.1.193). Genes: Dalk_3312 (B8FJ74)
  2,5-diamino-6-hydroxy-4-(5-phosphoribosylamino)-pyrimidine + H2O + H(+) = 5-amino-6-(5-phospho-D-ribosylamino)uracil + NH4(+) [RHEA:21868]
  5-amino-6-(5-phospho-D-ribitylamino)uracil + NADP(+) = 5-amino-6-(5-phospho-D-ribosylamino)uracil + NADPH + H(+) [RHEA:17845]

Pathway: riboflavin biosynthesis (cofactor biosynthesis) in Desulfatibacillum aliphaticivorans.
